Cell wall biosynthesis in Peptostreptococcus stis DSM 17678
Subsystem of AGORA2 Peptostreptococcus stis DSM 17678, a genome-scale metabolic model of Peptostreptococcus stis DSM 17678, version 2.01. It holds 60 reactions and 23 genes.
Reactions are grouped by the subsystem they have in other AGORA2 strains.

1. R07384 (CDPEAS)
   CMP + 2 proton + Plasmenylethanolamine <-> 1-Alkenyl-2-acylglycerol + CDP-ethanolamine(1-)  (cytoplasm)
   Genes: g.2602.peg.289
   MetaNetX MNXR17268

2. CDP-glycerol polyglycerophosphate glycerophosphotransferase (CDPGLYCGPT)
   N-Acetyl-beta-D-mannosaminyl-1,4-N-acetyl-D- glucosaminyldiphosphoundecaprenol + 45 CDPglycerol <-> 45 CMP + 45 proton + Prenol-45n teichoic acid  (cytoplasm)
   MetaNetX MNXR28650

3. D-alanine-polyphosphoribitol ligase (ALAPGPL)
   45 D-alanine + 45 ATP + Prenol-45n teichoic acid -> 45 AMP + 45 Water + 45 Diphosphate + Prenol-45n teichoic acid-alanine substituted  (cytoplasm)
   Genes: g.2602.peg.458 and g.2602.peg.271 and g.2602.peg.683 and g.2602.peg.388
   MetaNetX MNXR28649

4. Teichoic acid D-alanine substituted export (TECAAE)
   Peptidoglycan polymer (n-1 subunits) + Prenol-45n teichoic acid-alanine substituted <-> glycerol teichoic acid (n=45), linked, D-ala substituted + Undecaprenyl phosphate  (cytoplasm)
   MetaNetX MNXR28654

5. UDP-N-acetylglucosamine:undecaprenylphosphate N-acetylglucosamine -1-phosphate transferase (ACGAMT), EC 2.7.8.33
   UDP-N-acetyl-alpha-D-glucosamine(2-) + Undecaprenyl phosphate -> UMP + Undecaprenyl diphospho N-acetyl-glucosamine  (cytoplasm)
   MetaNetX MNXR81467

6. Minor teichoic acid synthesis (n=30) (TECA4S)
   Water + 30 UDP-N-acetyl-D-galactosamine(2-) + 30 UDPglucose <-> minor teichoic acid (acetylgalactosamine glucose phosphate, n=30) + 30 UDP + 30 UMP  (cytoplasm)
   MetaNetX MNXR84311

7. teichuronic acid n=45 unlinked GalNAc-GlcA repeated (TEICH45)
   45 UDP-N-acetyl-D-galactosamine(2-) + 45 UDP-D-glucuronate <-> 45 proton + teichuronic acid (GlcA + GalNac, 45 repeating unit) + 45 UDP + 45 UMP  (cytoplasm)
   Genes: unknown genes and (g.2602.peg.1259 or g.2602.peg.1653) and unknown genes
   MetaNetX MNXR67395

8. phospho-N-acetylmuramoyl-pentapeptide-transferase (gamma-glutamate) (PAPPT2), EC 2.7.8.13
   UDP-N-acetylmuramoyl-L-alanyl-gamma-D-glutamyl-L-lysyl-D-alanyl-D-alanine + Undecaprenyl phosphate -> Undecaprenyl-diphospho-N-acetylmuramoyl-L-alanyl-gamma-D-glutamyl-L-lysyl-D-alanyl-D-alanine + UMP  (cytoplasm)
   Genes: g.2602.peg.289
   MetaNetX MNXR55822

9. UDP-N-acetylglucosamine-N-acetylmuramyl-(pentapeptide)pyrophosphoryl-undecaprenol N-acetylglucosamine transferase (UAGPT2), EC 2.4.1.227
   Undecaprenyl-diphospho-N-acetylmuramoyl-L-alanyl-gamma-D-glutamyl-L-lysyl-D-alanyl-D-alanine + UDP-N-acetyl-alpha-D-glucosamine(2-) -> proton + Undecaprenyl-diphospho-N-acetylmuramoyl-(N-acetylglucosamine)-L-alanyl-gamma-D-glutamyl-L-lysyl-D-alanyl-D-alanine + UDP  (cytoplasm)
   Genes: g.2602.peg.935
   MetaNetX MNXR55984

10. phospho-N-acetylmuramoyl-pentapeptide-transferase (meso-2,6-diaminopimelate) (PAPPT3), EC 2.7.8.13
   Undecaprenyl phosphate + UDP-N-acetylmuramoyl-L-alanyl-D-glutamyl-meso-2,6-diaminopimeloyl-D-alanyl-D-alanine -> Undecaprenyl-diphospho-N-acetylmuramoyl-L-alanyl-D-glutamyl-meso-2,6-diaminopimeloyl-D-alanyl-D-alanine + UMP  (cytoplasm)
   Genes: g.2602.peg.289
   MetaNetX MNXR4101

11. UDP-N-acetylglucosamine-N-acetylmuramyl-(pentapeptide)pyrophosphoryl-undecaprenol N-acetylglucosamine transferase (UAGPT3), EC 2.4.1.227
   UDP-N-acetyl-alpha-D-glucosamine(2-) + Undecaprenyl-diphospho-N-acetylmuramoyl-L-alanyl-D-glutamyl-meso-2,6-diaminopimeloyl-D-alanyl-D-alanine -> proton + Undecaprenyl-diphospho-N-acetylmuramoyl-(N-acetylglucosamine)-L-ala-D-glu-meso-2,6-diaminopimeloyl-D-ala-D-ala + UDP  (cytoplasm)
   Genes: g.2602.peg.935
   MetaNetX MNXR55985

12. Peptidoglycan subunit synthesis (PEPGLY)
   Peptidoglycan polymer (n-1 subunits) + proton + Undecaprenyl-diphospho-N-acetylmuramoyl-(N-acetylglucosamine)-L-ala-D-glu-meso-2,6-diaminopimeloyl-D-ala-D-ala -> Peptidoglycan polymer (n subunits) + Carbon dioxide + Undecaprenyl diphosphate  (cytoplasm)
   Genes: g.2602.peg.1508 or g.2602.peg.1272
   MetaNetX MNXR67415

13. undecaprenyl-diphosphatase (UDCPDP), EC 3.6.1.27
   Water + Undecaprenyl diphosphate -> proton + hydrogenphosphate + Undecaprenyl phosphate  (cytoplasm)
   Genes: g.2602.peg.723
   MetaNetX MNXR55989

14. Teichoic acid glucose substituted export (TECAGE)
   Peptidoglycan polymer (n-1 subunits) + Prenol-45n teichoic acid-glucose substituted <-> glycerol teichoic acid (n=45), linked, glucose substituted + Undecaprenyl phosphate  (cytoplasm)
   MetaNetX MNXR28653

15. Teichoic acid unsubstituted export (TECAUE)
   Peptidoglycan polymer (n-1 subunits) + Prenol-45n teichoic acid <-> glycerol teichoic acid (n=45), linked, unsubstituted + Undecaprenyl phosphate  (cytoplasm)
   MetaNetX MNXR28652

16. Polyglycerol-phosphate alpha-glucosyltransferase (PGPGT)
   Prenol-45n teichoic acid + 45 UDPglucose <-> 45 proton + Prenol-45n teichoic acid-glucose substituted + 45 UDP  (cytoplasm)
   MetaNetX MNXR80491

17. Ethanolamine ammonia-lyase (ETHAAL), EC 4.3.1.7
   Ethanolamine -> Acetaldehyde + Ammonium  (cytoplasm)
   Genes: g.2602.peg.552
   Rhea 15316; KEGG R00749; MetaNetX MNXR97968

18. glucosamine-1-phosphate N-acetyltransferase (G1PACT), EC 2.3.1.157
   Acetyl-CoA + D-Glucosamine 1-phosphate -> N-Acetyl-D-glucosamine 1-phosphate + Coenzyme A + proton  (cytoplasm)
   Genes: 596315.3.1063_5_4.peg
   MetaNetX MNXR2417

19. Hexadecanoyl(palmitoyl)-glycerol-3-phosphate O-acyltransferase (HDG3PACT)
   Glycerol 3-phosphate + fa6coa,Iso-C16:0 CoA Isohexadecanoyl-CoA <-> 1-hexadecanoyl-sn-glycerol 3-phosphate + Coenzyme A  (cytoplasm)
   Genes: g.2602.peg.736 and g.2602.peg.345
   MetaNetX MNXR80496

20. isoheptadecanoyl-UDP-glucosyltransferase (monoglucosyl) (IHDUDPMG)
   1,2-Diisoheptadecanoyl-sn-glycerol + UDPglucose <-> proton + Monoglucosyl-1,2 diisoheptadecanoylglycerol + UDP  (cytoplasm)
   Genes: g.2602.peg.378
   MetaNetX MNXR80528

21. isoheptadecanoyl-UDP-glucosyltransferase (diglucosyl) (IHDUDPG)
   Monoglucosyl-1,2 diisoheptadecanoylglycerol + UDPglucose <-> Diglucosyl-1,2 diisoheptadecanoylglycerol + proton + UDP  (cytoplasm)
   Genes: g.2602.peg.378
   MetaNetX MNXR80519

22. isoheptadecanoyl-lipoteichoic acid synthesis (n=24), linked, unsubstituted (TECA1SI17), EC 2.7.8.12
   24 CDPglycerol + Diglucosyl-1,2 diisoheptadecanoylglycerol <-> 24 CMP + 24 proton + Isoheptadecanoyllipoteichoic acid (n=24), linked, unsubstituted  (cytoplasm)
   MetaNetX MNXR28749

23. Isoheptadecanoyl-lipoteichoic acid synthesis n=24 linked glucose substituted (TECA2SI17)
   Isoheptadecanoyllipoteichoic acid (n=24), linked, unsubstituted + 24 UDPglucose <-> 24 proton + Isoheptadecanoyllipoteichoic acid (n=24), linked, glucose substituted + 24 UDP  (cytoplasm)
   MetaNetX MNXR80537

24. Isoheptadecanoyl-lipoteichoic acid synthesis n=24 unlinked D-alanine substituted (TECA3SI17)
   24 D-alanine + 24 ATP + Isoheptadecanoyllipoteichoic acid (n=24), linked, unsubstituted -> 24 AMP + 24 Water + Isoheptadecanoyllipoteichoic acid (n=24), linked, D-alanine substituted + 24 Diphosphate  (cytoplasm)
   Genes: g.2602.peg.271
   MetaNetX MNXR28776

25. isoheptadecanoyl-lipoteichoic acid synthesis (n=24), linked, N-acetylglucosamine substituted (TECA5SI17), EC 2.7.8.-
   Isoheptadecanoyllipoteichoic acid (n=24), linked, unsubstituted + 24 UDP-N-acetyl-alpha-D-glucosamine(2-) <-> 24 proton + Isoheptadecanoyllipoteichoic acid (n=24), linked, N-acetyl-D-glucosamine + 24 UDP  (cytoplasm)
   MetaNetX MNXR67457

26. isopentadecanoyl-UDP-glucosyltransferase (monoglucosyl) (IPDUDPMG)
   1,2-Diisopentadecanoyl-sn-glycerol + UDPglucose <-> proton + Monoglucosyl-1,2 diisopentadecanoylglycerol + UDP  (cytoplasm)
   Genes: g.2602.peg.378
   MetaNetX MNXR80531

27. isopentadecanoyl-UDP-glucosyltransferase (diglucosyl) (IPDUDPG)
   Monoglucosyl-1,2 diisopentadecanoylglycerol + UDPglucose <-> Diglucosyl-1,2 diisopentadecanoylglycerol + proton + UDP  (cytoplasm)
   Genes: g.2602.peg.378
   MetaNetX MNXR80522

28. isotetradecanoyl-UDP-glucosyltransferase (monoglucosyl) (ITDUDPMG)
   1,2-Diisotetradecanoyl-sn-glycerol + UDPglucose <-> proton + Monoglucosyl-1,2 diisotetradecanoylglycerol + UDP  (cytoplasm)
   Genes: g.2602.peg.378
   MetaNetX MNXR80530

29. isotetradecanoyl-UDP-glucosyltransferase (diglucosyl) (ITDUDPG)
   Monoglucosyl-1,2 diisotetradecanoylglycerol + UDPglucose <-> Diglucosyl-1,2 diisotetradecanoylglycerol + proton + UDP  (cytoplasm)
   Genes: g.2602.peg.378
   MetaNetX MNXR80521

30. isohexadecanoyl-UDP-glucosyltransferase (monoglucosyl) (IXDUDPMG)
   1,2-Diisohexadecanoyl-sn-glycerol + UDPglucose <-> proton + Monoglucosyl-1,2 diisohexadecanoylglycerol + UDP  (cytoplasm)
   Genes: g.2602.peg.378
   MetaNetX MNXR80533

31. isohexadecanoyl-UDP-glucosyltransferase (diglucosyl) (IXDUDPG)
   Monoglucosyl-1,2 diisohexadecanoylglycerol + UDPglucose <-> Diglucosyl-1,2 diisohexadecanoylglycerol + proton + UDP  (cytoplasm)
   Genes: g.2602.peg.378
   MetaNetX MNXR80524

32. Myristoyl-UDP-glucosyltransferase monoglucosyl (MUDPMGT)
   1,2-Diacyl-sn-glycerol (ditetradecanoyl, n-C14:0) + UDPglucose <-> proton + Monoglucosyl-1,2 dimyristoylglycerol + UDP  (cytoplasm)
   Genes: g.2602.peg.378
   MetaNetX MNXR80526

33. Myristoyl-UDP-glucosyltransferase diglucosyl (MUDPDGT)
   Monoglucosyl-1,2 dimyristoylglycerol + UDPglucose <-> Diglucosyl-1,2 dimyristoylglycerol + proton + UDP  (cytoplasm)
   Genes: g.2602.peg.378
   MetaNetX MNXR80517

34. phosphoglucosamine mutase (PGAMT), EC 5.4.2.10
   D-Glucosamine 1-phosphate <-> D-Glucosamine 6-phosphate  (cytoplasm)
   Genes: 596315.3.794_3.peg
   MetaNetX MNXR4183

35. Palmitoyl-UDP-glucosyltransferase monoglucosyl (PUDPMGT)
   1,2-Diacyl-sn-glycerol (dihexadecanoyl, n-C16:0) + UDPglucose <-> proton + Monoglucosyl-1,2 dipalmitoylglycerol + UDP  (cytoplasm)
   Genes: g.2602.peg.378
   MetaNetX MNXR80525

36. Palmitoyl-UDP-glucosyltransferase diglucosyl (PUDPDGT)
   Monoglucosyl-1,2 dipalmitoylglycerol + UDPglucose <-> Diglucosyl-1,2 dipalmitoylglycerol + proton + UDP  (cytoplasm)
   Genes: g.2602.peg.378
   MetaNetX MNXR80516

37. Stearoyl-glycerol-3-phosphate O-acyltransferase (SGAT)
   Glycerol 3-phosphate + Stearoyl-CoA (n-C18:0CoA) -> 1-octadecanoyl-sn-glycerol 3-phosphate + Coenzyme A  (cytoplasm)
   Genes: g.2602.peg.736 and g.2602.peg.345
   MetaNetX MNXR92341

38. Stearoyl-UDP-glucosyltransferase monoglucosyl (SUDPMGT)
   1,2-Diacyl-sn-glycerol (dioctadecanoyl, n-C18:0) + UDPglucose -> proton + Monoglucosyl-1,2 distearoylglycerol + UDP  (cytoplasm)
   Genes: g.2602.peg.378
   MetaNetX MNXR94335

39. Stearoyl-UDP-glucosyltransferase diglucosyl (SUDPDGT)
   Monoglucosyl-1,2 distearoylglycerol + UDPglucose -> Diglucosyl-1,2 distearoylglycerol + proton + UDP  (cytoplasm)
   Genes: g.2602.peg.378
   MetaNetX MNXR80518

40. stearoyl-lipoteichoic acid synthesis (n=24), linked, unsubstituted (TECA1S180), EC 2.7.8.12
   24 CDPglycerol + Diglucosyl-1,2 distearoylglycerol <-> 24 CMP + 24 proton + Stearoyllipoteichoic acid (n=24), linked, unsubstituted  (cytoplasm)
   MetaNetX MNXR28748

41. Stearoyl-lipoteichoic acsd synthesis n=24 linked glucose substituted (TECA2S180)
   Stearoyllipoteichoic acid (n=24), linked, unsubstituted + 24 UDPglucose <-> 24 proton + Stearoyllipoteichoic acid (n=24), linked, glucose substituted + 24 UDP  (cytoplasm)
   MetaNetX MNXR80536

42. Stearoyl-lipoteichoic acid synthesis n=24 unlinked D-alanine substituted (TECA3S180)
   24 D-alanine + 24 ATP + Stearoyllipoteichoic acid (n=24), linked, unsubstituted -> 24 AMP + 24 Water + 24 Diphosphate + Stearoyllipoteichoic acid (n=24), linked, D-alanine substituted  (cytoplasm)
   Genes: g.2602.peg.271
   MetaNetX MNXR28775

43. stearoyl-lipoteichoic acid synthesis (n=24), linked, N-acetylglucosamine substituted (TECA5S180), EC 2.7.8.-
   Stearoyllipoteichoic acid (n=24), linked, unsubstituted + 24 UDP-N-acetyl-alpha-D-glucosamine(2-) <-> 24 proton + Stearoyllipoteichoic acid (n=24), linked, N-acetyl-D-glucosamine + 24 UDP  (cytoplasm)
   MetaNetX MNXR67456

44. Tetradecanoyl-CoA(myristoyl)-glycerol-3-phosphate O-acyltransferase (TDG3PACT)
   Glycerol 3-phosphate + Tetradecanoyl-CoA (n-C14:0CoA) <-> 1-tetradecanoyl-sn-glycerol 3-phosphate + Coenzyme A  (cytoplasm)
   Genes: g.2602.peg.736 and g.2602.peg.345
   MetaNetX MNXR28660

45. anteisoheptadecanoyl-lipoteichoic acid synthesis (n=24), linked, unsubstituted (TECA1SAI17), EC 2.7.8.12
   24 CDPglycerol + Diglucosyl-1,2 dianteisoheptadecanoylglycerol <-> Anteisoheptadecanoyllipoteichoic acid (n=24), linked, unsubstituted + 24 CMP + 24 proton  (cytoplasm)
   MetaNetX MNXR28750

46. Anteisoheptadecanoyl-lipoteichoic acid synthesis n=24 linked glucose substituted (TECA2SAI17)
   Anteisoheptadecanoyllipoteichoic acid (n=24), linked, unsubstituted + 24 UDPglucose <-> Anteisoheptadecanoyllipoteichoic acid (n=24), linked, glucose substituted + 24 proton + 24 UDP  (cytoplasm)
   MetaNetX MNXR80538

47. Anteisoheptadecanoyl-lipoteichoic acid synthesis n=24 unlinked D-alanine substituted (TECA3SAI17)
   Anteisoheptadecanoyllipoteichoic acid (n=24), linked, unsubstituted + 24 D-alanine + 24 ATP -> Anteisoheptadecanoyllipoteichoic acid (n=24), linked, D-alanine substituted + 24 AMP + 24 Water + 24 Diphosphate  (cytoplasm)
   Genes: g.2602.peg.271
   MetaNetX MNXR28777

48. anteisoheptadecanoyl-lipoteichoic acid synthesis (n=24), linked, N-acetylglucosamine substituted (TECA5SAI17), EC 2.7.8.-
   Anteisoheptadecanoyllipoteichoic acid (n=24), linked, unsubstituted + 24 UDP-N-acetyl-alpha-D-glucosamine(2-) <-> Anteisoheptadecanoyllipoteichoic acid (n=24), linked, N-acetyl-D-glucosamine + 24 proton + 24 UDP  (cytoplasm)
   MetaNetX MNXR67458

49. Myristoyl-lipoteichoic acid synthesis n=24 unlinked D-alanine substituted (TECA3S140)
   24 D-alanine + 24 ATP + Myristoyllipoteichoic acid (n=24), linked, unsubstituted -> 24 AMP + 24 Water + Myristoyllipoteichoic acid (n=24), linked, D-alanine substituted + 24 Diphosphate  (cytoplasm)
   Genes: g.2602.peg.271
   MetaNetX MNXR94336

50. Palmitoyl-lipoteichoic acid synthesis n=24 unlinked D-alanine substituted (TECA3S160)
   24 D-alanine + 24 ATP + Palmitoyllipoteichoic acid (n=24), linked, unsubstituted -> 24 AMP + 24 Water + Palmitoyllipoteichoic acid (n=24), linked, D-alanine substituted + 24 Diphosphate  (cytoplasm)
   Genes: g.2602.peg.271
   MetaNetX MNXR28773

51. Anteisopentadecanoyl-lipoteichoic acid synthesis n=24 unlinked D-alanine substituted (TECA3SAI15)
   Anteisopentadecanoyllipoteichoic acid (n=24), linked, unsubstituted + 24 D-alanine + 24 ATP -> Anteisopentadecanoyllipoteichoic acid (n=24), linked, D-alanine substituted + 24 AMP + 24 Water + 24 Diphosphate  (cytoplasm)
   Genes: g.2602.peg.271
   MetaNetX MNXR80543

52. Isotetradecanoyl-lipoteichoic acid synthesis n=24 unlinked D-alanine substituted (TECA3SI14)
   24 D-alanine + 24 ATP + Isotetradecanoyllipoteichoic acid (n=24), linked, unsubstituted -> 24 AMP + 24 Water + Isotetradecanoyllipoteichoic acid (n=24), linked, D-alanine substituted + 24 Diphosphate  (cytoplasm)
   Genes: g.2602.peg.271
   MetaNetX MNXR28778

53. Isopentadecanoyl-lipoteichoic acid synthesis n=24 unlinked D-alanine substituted (TECA3SI15)
   24 D-alanine + 24 ATP + Isopentadecanoyllipoteichoic acid (n=24), linked, unsubstituted -> 24 AMP + 24 Water + Isopentadecanoyllipoteichoic acid (n=24), linked, D-alanine substituted + 24 Diphosphate  (cytoplasm)
   Genes: g.2602.peg.271
   MetaNetX MNXR28779

54. Isohexadecanoyl-lipoteichoic acid synthesis n=24 unlinked D-alanine substituted (TECA3SI16)
   24 D-alanine + 24 ATP + Isohexadecanoyllipoteichoic acid (n=24), linked, unsubstituted -> 24 AMP + 24 Water + Isohexadecanoyllipoteichoic acid (n=24), linked, D-alanine substituted + 24 Diphosphate  (cytoplasm)
   Genes: g.2602.peg.271
   MetaNetX MNXR28781

55. UDP-N-acetylenolpyruvoylglucosamine reductase (UAPGR), EC 1.1.1.158
   proton + Nicotinamide adenine dinucleotide phosphate - reduced + UDP-N-acetyl-3-O-(1-carboxyvinyl)-D-glucosamine -> Nicotinamide adenine dinucleotide phosphate + UDP-N-acetylmuramate  (cytoplasm)
   Genes: g.2602.peg.563
   MetaNetX MNXR55988

56. UDP-N-acetylmuramoyl-L-alanine synthetase (UAMAS), EC 6.3.2.8
   L-alanine + ATP + UDP-N-acetylmuramate -> ADP + proton + hydrogenphosphate + UDP-N-acetylmuramoyl-L-alanine  (cytoplasm)
   Genes: g.2602.peg.84
   MetaNetX MNXR55986

57. UDP-N-acetylmuramoyl-L-alanyl-D-glutamate synthetase (UAMAGS), EC 6.3.2.9
   ATP + D-Glutamate + UDP-N-acetylmuramoyl-L-alanine -> ADP + proton + hydrogenphosphate + UDP-N-acetylmuramoyl-L-alanyl-D-glutamate  (cytoplasm)
   Genes: g.2602.peg.224
   MetaNetX MNXR5205

58. UDP-N-acetylmuramoyl-L-alanyl-D-glutamyl-meso-2,6-diaminopimelate synthetase (UAAGDS), EC 6.3.2.13
   meso-2,6-Diaminoheptanedioate + ATP + UDP-N-acetylmuramoyl-L-alanyl-D-glutamate -> ADP + proton + hydrogenphosphate + UDP-N-acetylmuramoyl-L-alanyl-D-gamma-glutamyl-meso-2,6-diaminopimelate  (cytoplasm)
   Genes: g.2602.peg.332
   MetaNetX MNXR5186

59. UDP-N-acetylmuramoyl-L-alanyl-D-glutamyl-meso-2,6-diaminopimeloyl-D-alanyl-D-alanine synthetase (UGMDDS), EC 6.3.2.15
   D-Alanyl-D-alanine + ATP + UDP-N-acetylmuramoyl-L-alanyl-D-gamma-glutamyl-meso-2,6-diaminopimelate -> ADP + proton + hydrogenphosphate + UDP-N-acetylmuramoyl-L-alanyl-D-glutamyl-meso-2,6-diaminopimeloyl-D-alanyl-D-alanine  (cytoplasm)
   Genes: g.2602.peg.439
   MetaNetX MNXR5251

60. Undecaprenyl diphosphate synthase (UDCPDPS), EC 2.5.1.31
   Farnesyl diphosphate + 8 Isopentenyl diphosphate -> 8 Diphosphate + Undecaprenyl diphosphate  (cytoplasm)
   Genes: g.2602.peg.605
   MetaNetX MNXR55990

Genes: g.2602.peg.458, g.2602.peg.271, g.2602.peg.683, g.2602.peg.388, g.2602.peg.289, g.2602.peg.552, 596315.3.1063_5_4.peg, g.2602.peg.736, g.2602.peg.345, g.2602.peg.378, g.2602.peg.1508, g.2602.peg.1272, 596315.3.794_3.peg, g.2602.peg.1259, g.2602.peg.1653, g.2602.peg.332, g.2602.peg.935, g.2602.peg.224, g.2602.peg.84, g.2602.peg.563, g.2602.peg.723, g.2602.peg.605, g.2602.peg.439